Methylamine degradation in Mesonia hippocampi

Class: One-carbon metabolism. Proteins placed by automatic annotation (unreviewed entries).

Other members. Genes: GGR32_002318 (A0A840EWQ7)
